Pyruvate fermentation to lactate in Sanguibacter keddieii DSM 10542

Class: Fermentation. Proteins placed by automatic annotation (unreviewed entries).

Sub-pathway: (S)-lactate from pyruvate
Step 1 of 1: L-lactate dehydrogenase (EC 1.1.1.27). Genes: ldh (Sked_23050, D1BJ26)
  (S)-lactate + NAD(+) = pyruvate + NADH + H(+) [RHEA:23444]
